Isopentenyl diphosphate biosynthesis via DXP pathway in Nonomuraea soli

Class: Isoprenoid biosynthesis. Proteins placed by automatic annotation (unreviewed entries).

Sub-pathway: isopentenyl diphosphate from 1-deoxy-D-xylulose 5-phosphate
Step 1 of 6: 1-deoxy-D-xylulose-5-phosphate reductoisomerase (EC 1.1.1.267). Genes: dxr (HNR30_000032, A0A7W0HMG9)
  2-C-methyl-D-erythritol 4-phosphate + NADP(+) = 1-deoxy-D-xylulose 5-phosphate + NADPH + H(+) [RHEA:13717]
Step 2 of 6: 2-C-methyl-D-erythritol 4-phosphate cytidylyltransferase (EC 2.7.7.60). Genes: ispD (HNR30_003958, A0A7W0CK84), ispD (HNR30_008682, A0A7W0CTX7)
  2-C-methyl-D-erythritol 4-phosphate + CTP + H(+) = 4-CDP-2-C-methyl-D-erythritol + diphosphate [RHEA:13429]
Step 3 of 6: 4-(cytidine 5'-diphospho)-2-C-methyl-D-erythritol kinase (EC 2.7.1.148). Genes: ispE (HNR30_006922, A0A7W0CQL0)
  4-CDP-2-C-methyl-D-erythritol + ATP = 4-CDP-2-C-methyl-D-erythritol 2-phosphate + ADP + H(+) [RHEA:18437]
Step 4 of 6: 2-C-methyl-D-erythritol 2,4-cyclodiphosphate synthase (EC 4.6.1.12). Genes: ispF (HNR30_008437, A0A7W0HVQ5)
  4-CDP-2-C-methyl-D-erythritol 2-phosphate = 2-C-methyl-D-erythritol 2,4-cyclic diphosphate + CMP [RHEA:23864]
Step 5 of 6: (E)-4-hydroxy-3-methylbut-2-enyl-diphosphate synthase (flavodoxin) (EC 1.17.7.3). Genes: ispG (HNR30_000033, A0A7W0HMF6)
  (2E)-4-hydroxy-3-methylbut-2-enyl diphosphate + oxidized [flavodoxin] + H2O + 2 H(+) = 2-C-methyl-D-erythritol 2,4-cyclic diphosphate + reduced [flavodoxin] [RHEA:43604]
Step 6 of 6: 4-hydroxy-3-methylbut-2-enyl diphosphate reductase (EC 1.17.7.4). Genes: ispH (HNR30_007100, A0A7W0CQX7)
  isopentenyl diphosphate + 2 oxidized [2Fe-2S]-[ferredoxin] + H2O = (2E)-4-hydroxy-3-methylbut-2-enyl diphosphate + 2 reduced [2Fe-2S]-[ferredoxin] + 2 H(+) [RHEA:24488]
  dimethylallyl diphosphate + 2 oxidized [2Fe-2S]-[ferredoxin] + H2O = (2E)-4-hydroxy-3-methylbut-2-enyl diphosphate + 2 reduced [2Fe-2S]-[ferredoxin] + 2 H(+) [RHEA:24825]
